A KEGG organism pathway
Organism: Clostridium estertheticum (Prokaryotes > Bacteria > Clostridia > Clostridium)
Genes are placed on KEGG's reference pathway by orthology. The organism may not use every step.

Reaction sequence 1 (genes listed for only part of it)
1) D-Glyceraldehyde 3-phosphate + Pyruvate <=> 1-Deoxy-D-xylulose 5-phosphate. Pyruvate + D-Glyceraldehyde 3-phosphate <=> 1-Deoxy-D-xylulose 5-phosphate + CO2 (R05636, EC 2.2.1.7). Catalysed by 1-deoxy-D-xylulose-5-phosphate synthase: A7L45_13460.
2) 1-Deoxy-D-xylulose 5-phosphate => 2-C-Methyl-D-erythritol 4-phosphate. 2-C-Methyl-D-erythritol 4-phosphate + NADP+ <=> 1-Deoxy-D-xylulose 5-phosphate + NADPH + H+ (R05688, EC 1.1.1.267). Catalysed by 1-deoxy-D-xylulose-5-phosphate reductoisomerase: A7L45_13000.
3) 2-C-Methyl-D-erythritol 4-phosphate => 4-(Cytidine 5'-diphospho)-2-C-methyl-D-erythritol. 2-C-Methyl-D-erythritol 4-phosphate + CTP <=> 4-(Cytidine 5'-diphospho)-2-C-methyl-D-erythritol + Diphosphate (R05633, EC 2.7.7.60). Catalysed by 2-C-methyl-D-erythritol 4-phosphate cytidylyltransferase: A7L45_21030.
4) 4-(Cytidine 5'-diphospho)-2-C-methyl-D-erythritol => 2-Phospho-4-(cytidine 5'-diphospho)-2-C-methyl-D-erythritol. 4-(Cytidine 5'-diphospho)-2-C-methyl-D-erythritol + ATP <=> 2-Phospho-4-(cytidine 5'-diphospho)-2-C-methyl-D-erythritol + ADP (R05634, EC 2.7.1.148). Catalysed by 4-diphosphocytidyl-2-C-methyl-D-erythritol kinase: A7L45_01035.
5) 2-Phospho-4-(cytidine 5'-diphospho)-2-C-methyl-D-erythritol => 2-C-Methyl-D-erythritol 2,4-cyclodiphosphate. 2-Phospho-4-(cytidine 5'-diphospho)-2-C-methyl-D-erythritol <=> 2-C-Methyl-D-erythritol 2,4-cyclodiphosphate + CMP (R05637, EC 4.6.1.12). Catalysed by 2-C-methyl-D-erythritol 2,4-cyclodiphosphate synthase: A7L45_00670.
6) 2-C-Methyl-D-erythritol 2,4-cyclodiphosphate => 1-Hydroxy-2-methyl-2-butenyl 4-diphosphate. 2-C-Methyl-D-erythritol 2,4-cyclodiphosphate + 2 Reduced ferredoxin <=> 1-Hydroxy-2-methyl-2-butenyl 4-diphosphate + H2O + 2 Oxidized ferredoxin (R08689, EC 1.17.7.1). Catalysed by (E)-4-hydroxy-3-methylbut-2-enyl-diphosphate synthase: A7L45_12990. Alternatively: 1-Hydroxy-2-methyl-2-butenyl 4-diphosphate + H2O + Oxidized flavodoxin <=> 2-C-Methyl-D-erythritol 2,4-cyclodiphosphate + Reduced flavodoxin (R10859, EC 1.17.7.3). Catalysed by (E)-4-hydroxy-3-methylbut-2-enyl-diphosphate synthase: A7L45_12990.
7) 1-Hydroxy-2-methyl-2-butenyl 4-diphosphate => Isopentenyl diphosphate. 1-Hydroxy-2-methyl-2-butenyl 4-diphosphate + 2 Reduced ferredoxin + 2 H+ <=> Isopentenyl diphosphate + 2 Oxidized ferredoxin + H2O (R05884, EC 1.17.7.4). Catalysed by 4-hydroxy-3-methylbut-2-en-1-yl diphosphate reductase: A7L45_12830.
8) Isopentenyl diphosphate <=> Dimethylallyl diphosphate. Reaction R01123. No gene is listed for this step.

Reaction sequence 2
1) Dimethylallyl diphosphate + Isopentenyl diphosphate => Geranyl diphosphate. Dimethylallyl diphosphate + Isopentenyl diphosphate <=> Diphosphate + Geranyl diphosphate (R01658, EC 2.5.1.1). Catalysed by geranylgeranyl diphosphate synthase, type II: A7L45_13465.
2) Geranyl diphosphate + Isopentenyl diphosphate => trans,trans-Farnesyl diphosphate. Geranyl diphosphate + Isopentenyl diphosphate <=> Diphosphate + trans,trans-Farnesyl diphosphate (R02003, EC 2.5.1.10). Catalysed by geranylgeranyl diphosphate synthase, type II: A7L45_13465.
3) trans,trans-Farnesyl diphosphate + Isopentenyl diphosphate => Geranylgeranyl diphosphate. trans,trans-Farnesyl diphosphate + Isopentenyl diphosphate <=> Diphosphate + Geranylgeranyl diphosphate (R02061, EC 2.5.1.29). Catalysed by geranylgeranyl diphosphate synthase, type II: A7L45_13465.

Further reactions
* Acetyl-CoA <=> Acetoacetyl-CoA. 2 Acetyl-CoA <=> CoA + Acetoacetyl-CoA (R00238, EC 2.3.1.9). Catalysed by acetyl-CoA C-acetyltransferase: A7L45_02400, A7L45_14970.
* 1-Hydroxy-2-methyl-2-butenyl 4-diphosphate => Dimethylallyl diphosphate. Dimethylallyl diphosphate + 2 Oxidized ferredoxin + H2O <=> 1-Hydroxy-2-methyl-2-butenyl 4-diphosphate + 2 Reduced ferredoxin + 2 H+ (R08210, EC 1.17.7.4). Catalysed by 4-hydroxy-3-methylbut-2-en-1-yl diphosphate reductase: A7L45_12830.
* trans,trans-Farnesyl diphosphate => di-trans,poly-cis-Undecaprenyl diphosphate. trans,trans-Farnesyl diphosphate + 8 Isopentenyl diphosphate <=> di-trans,poly-cis-Undecaprenyl diphosphate + 8 Diphosphate (R06447, EC 2.5.1.31). Catalysed by undecaprenyl diphosphate synthase: A7L45_12665, A7L45_13010, A7L45_21690.

Compounds on the reference map, across all species
Pyruvate; Acetyl-CoA; D-Glyceraldehyde 3-phosphate; Isopentenyl diphosphate; Dimethylallyl diphosphate; Acetoacetyl-CoA; Geranyl diphosphate; Geranylgeranyl diphosphate; (S)-3-Hydroxy-3-methylglutaryl-CoA; (R)-Mevalonate; trans,trans-Farnesyl diphosphate; (R)-5-Phosphomevalonate; (2E,6E)-Farnesol; (R)-5-Diphosphomevalonate; all-trans-Hexaprenyl diphosphate; cis-1,4-Polyisoprene; 2-trans,6-trans-Farnesal; all-trans-Nonaprenyl diphosphate; all-trans-Octaprenyl diphosphate; all-trans-Heptaprenyl diphosphate; Protein C-terminal S-farnesyl-L-cysteine; di-trans,poly-cis-Undecaprenyl diphosphate; Protein C-terminal S-farnesyl-L-cysteine methyl ester; Phytyl diphosphate; ditrans,polycis-Polyprenyl diphosphate; Polyprenol; 2-C-Methyl-D-erythritol 4-phosphate; 4-(Cytidine 5'-diphospho)-2-C-methyl-D-erythritol; 2-Phospho-4-(cytidine 5'-diphospho)-2-C-methyl-D-erythritol; 1-Deoxy-D-xylulose 5-phosphate; 2-C-Methyl-D-erythritol 2,4-cyclodiphosphate; 1-Hydroxy-2-methyl-2-butenyl 4-diphosphate; Isoprene; 2-cis,6-trans-Farnesyl diphosphate; all-trans-Decaprenyl diphosphate; trans,octacis-Decaprenyl diphosphate; Farnesylcysteine; 2-cis,6-cis-Farnesyl diphosphate; tritrans,heptacis-Undecaprenyl diphosphate; trans,polycis-Polyprenyl diphosphate; S-Farnesyl protein; trans,trans-Farnesyl phosphate; Isopentenyl phosphate; (R)-Mevalonate 3-phosphate; (R)-Mevalonate 3,5-bisphosphate; trans-Anhydromevalonate 5-phosphate

Name of this pathway: Terpenoid backbone biosynthesis - Clostridium estertheticum
KEGG pathway ceu00900
Class: Metabolism > Metabolism of terpenoids and polyketides

Terpenoids, also known as isoprenoids, are a large class of natural products consisting of isoprene (C5) units. There are two biosynthetic pathways, the mevalonate pathway and the non-mevalonate pathway or the MEP/DOXP pathway, for the terpenoid building blocks: isopentenyl diphosphate (IPP) and dimethylallyl diphosphate (DMAPP). The action of prenyltransferases then generates higher-order building blocks: geranyl diphosphate (GPP), farsenyl diphosphate (FPP), and geranylgeranyl diphosphate (GGPP), which are the precursors of monoterpenoids (C10), sesquiterpenoids (C15), and diterpenoids (C20), respectively. Condensation of these building blocks gives rise to the precursors of sterols (C30) and carotenoids (C40). The MEP/DOXP pathway is absent in higher animals and fungi, but in green plants the MEP/DOXP and mevalonate pathways co-exist in separate cellular compartments. The MEP/DOXP pathway, operating in the plastids, is responsible for the formation of essential oil monoterpenes and linalyl acetate, some sesquiterpenes, diterpenes, and carotenoids and phytol. The mevalonate pathway, operating in the cytosol, gives rise to triterpenes, sterols, and most sesquiterpenes.

Related pathways
* Glycolysis / Gluconeogenesis; Cysteine and methionine metabolism
